Biotin metabolism - Streptomyces huangiella
KEGG pathway shug00780
Organism: Streptomyces huangiella (Prokaryotes > Bacteria > Actinomycetota > Streptomyces)
The steps and any description are KEGG's general ones. This genome's genes are matched to them by orthology.
Only part of this genome's gene assignments is listed here.
Class: Metabolism > Metabolism of cofactors and vitamins

Biotin (vitamin H or vitamin B7) is the essential cofactor of biotin-dependent carboxylases, such as pyruvate carboxylase and acetyl-CoA carboxylase. Mammals cannot synthesize biotin, while in bacteria, fungi, and plants it is synthesized from pimelate thioester through different pathways. In E. coli and many organisms, pimelate thioester is derived from malonyl-ACP. The pathway starts with the methylation to malonyl-ACP methyl ester, followed by the fatty acid chain elongation cycle to form pimeloyl-ACP methyl ester, which is then demethylated to form pimeloyl-ACP. Pimeloyl-ACP is converted to biotin through the final four steps in the biotin bicyclic ring assembly, which are conserved among biotin-producing organisms. In B. subtilis, biotin is derived from pimeloyl-ACP formed by oxidative cleavage of long-chain acyl-ACPs. Some bacteria synthesize biotin from pimeloyl-CoA derived from pimelate. Biotin is covalently attached to biotin-dependent carboxylase by biotin protein ligase, also known as holocarboxylase synthase in mammals, to form an active holocarboxylase. After degradation of the biotinylated carboxylase into biocytin, it is further degraded by biotinidase to release free biotin, which is recycled in holocarboxylase synthesis. Biotin is catabolized by beta-oxidation of the valeric acid side chain or oxidation of sulfur in the heterocyclic ring.

Reactions:
3-Hydroxyglutaryl-[acp] methyl ester => Enoylglutaryl-[acp] methyl ester. 3-Hydroxyglutaryl-[acp] methyl ester <=> Enoylglutaryl-[acp] methyl ester + H2O (R10117, EC 4.2.1.59). Catalysed by 3-hydroxyacyl-[acyl-carrier-protein] dehydratase: ABVG11_20060.
3-Hydroxypimeloyl-[acp] methyl ester => Enoylpimeloyl-[acp] methyl ester. 3-Hydroxypimeloyl-[acp] methyl ester <=> Enoylpimeloyl-[acp] methyl ester + H2O (R10121, EC 4.2.1.59). Catalysed by 3-hydroxyacyl-[acyl-carrier-protein] dehydratase: ABVG11_20060.
7,8-Diaminononanoate => Dethiobiotin. ATP + 7,8-Diaminononanoate + CO2 <=> ADP + Orthophosphate + Dethiobiotin (R03182, EC 6.3.3.3). Catalysed by dethiobiotin synthetase: bioD (ABVG11_05180).
Dethiobiotin => Biotin. Dethiobiotin + Sulfur donor + 2 S-Adenosyl-L-methionine + 2 e- + 2 H+ <=> Biotin + 2 L-Methionine + 2 5'-Deoxyadenosine (R01078, EC 2.8.1.6). Catalysed by biotin synthase: bioB (ABVG11_05170).
8-Amino-7-(carboxyamino)nonanoate => Dethiobiotin. 8-Amino-7-(carboxyamino)nonanoate + ATP <=> Dethiobiotin + ADP + Orthophosphate (R12934, EC 6.3.3.3). Catalysed by dethiobiotin synthetase: bioD.

Modules complete in this genome:
Biotin biosynthesis, pimeloyl-ACP/CoA => biotin (M00123)
